Pathway: Pyrimidine metabolism - Microbacterium foliorum
KEGG pathway mfol00240
Organism: Microbacterium foliorum (Prokaryotes > Bacteria > Actinomycetota > Microbacterium)
Derived from the reference map by orthology, which does not show that the pathway is active here.
Class: Metabolism > Nucleotide metabolism

Pyrimidine deoxyribonucleotide biosynthesis, UDP => dTTP (module M00938, complete in this genome):
(1) UDP => dUDP. dUDP + Thioredoxin disulfide + H2O <=> Thioredoxin + UDP (R02018, EC 1.17.4.1). Catalysed by ribonucleoside-diphosphate reductase alpha chain: nrdE (DXT68_11985); ribonucleoside-diphosphate reductase beta chain: nrdF (DXT68_11980).
(2) dUDP <=> dUTP. ATP + dUDP <=> ADP + dUTP (R02331, EC 2.7.4.6). Catalysed by nucleoside-diphosphate kinase: DXT68_10095.
(3) dUTP => dUMP. dUTP + H2O <=> dUMP + Diphosphate (R02100, EC 3.6.1.23). Catalysed by dUTP diphosphatase: DXT68_08820.
(4) dUMP => dTMP. dUMP + 5,10-Methylenetetrahydrofolate <=> Dihydrofolate + dTMP (R02101, EC 2.1.1.45). Catalysed by thymidylate synthase: DXT68_07015.
(5) dTMP => dTDP. ATP + dTMP <=> ADP + dTDP (R02094, EC 2.7.4.9). Catalysed by dTMP kinase: DXT68_12620.
(6) dTDP <=> dTTP. ATP + dTDP <=> ADP + dTTP (R02093, EC 2.7.4.6). Catalysed by nucleoside-diphosphate kinase: DXT68_10095.

Pyrimidine ribonucleotide biosynthesis, UMP => UDP/UTP,CDP/CTP (module M00052, complete in this genome):
(1) UMP <=> UDP. ATP + UMP <=> ADP + UDP (R00158, EC 2.7.4.22). Catalysed by uridylate kinase: DXT68_07675.
(2) UDP <=> UTP. ATP + UDP <=> ADP + UTP (R00156, EC 2.7.4.6). Catalysed by nucleoside-diphosphate kinase: DXT68_10095.
(3) UTP => CTP. ATP + UTP + Ammonia <=> ADP + Orthophosphate + CTP (R00571, EC 6.3.4.2). Catalysed by CTP synthase: DXT68_10895. Alternatively: ATP + UTP + L-Glutamine + H2O <=> ADP + Orthophosphate + CTP + L-Glutamate (R00573, EC 6.3.4.2). Catalysed by CTP synthase: DXT68_10895.
(4) CTP <=> CDP. ATP + CDP <=> ADP + CTP (R00570, EC 2.7.4.6). Catalysed by nucleoside-diphosphate kinase: DXT68_10095.

Deoxyribonucleotide biosynthesis, ADP/GDP/CDP/UDP => dATP/dGTP/dCTP/dUTP (module M00053, complete in this genome):
(1) ADP => dADP. dADP + Thioredoxin disulfide + H2O <=> Thioredoxin + ADP (R02017, EC 1.17.4.1). Catalysed by ribonucleoside-diphosphate reductase alpha chain: nrdE; ribonucleoside-diphosphate reductase beta chain: nrdF.
(2) dADP => dATP. ATP + dADP <=> ADP + dATP (R01137, EC 2.7.4.6). Catalysed by nucleoside-diphosphate kinase: DXT68_10095.
(3) New starting compound: GDP => dGDP. dGDP + Thioredoxin disulfide + H2O <=> GDP + Thioredoxin (R02019, EC 1.17.4.1). Catalysed by ribonucleoside-diphosphate reductase alpha chain: nrdE; ribonucleoside-diphosphate reductase beta chain: nrdF.
(4) dGDP => dGTP. ATP + dGDP <=> ADP + dGTP (R01857, EC 2.7.4.6). Catalysed by nucleoside-diphosphate kinase: DXT68_10095.
(5) New starting compound: CDP => dCDP. dCDP + Thioredoxin disulfide + H2O <=> Thioredoxin + CDP (R02024, EC 1.17.4.1). Catalysed by ribonucleoside-diphosphate reductase alpha chain: nrdE; ribonucleoside-diphosphate reductase beta chain: nrdF.
(6) dCDP <=> dCTP. ATP + dCDP <=> ADP + dCTP (R02326, EC 2.7.4.6). Catalysed by nucleoside-diphosphate kinase: DXT68_10095.
(7) New starting compound: UDP => dUDP. Reaction R02018 (nrdE, nrdF), as in step 1 of module M00938.
(8) dUDP <=> dUTP. Reaction R02331 (DXT68_10095), as in step 2 of module M00938.

De novo pyrimidine biosynthesis, glutamine (+ PRPP) => UMP (module M00051, partly present):
(1) L-Glutamine => Carbamoyl phosphate. 2 ATP + L-Glutamine + HCO3- + H2O <=> 2 ADP + Orthophosphate + L-Glutamate + Carbamoyl phosphate (R00575, EC 6.3.5.5). Catalysed by carbamoyl-phosphate synthase large subunit: DXT68_04420, DXT68_08415; carbamoyl-phosphate synthase small subunit: DXT68_08420.
(2) Carbamoyl phosphate => N-Carbamoyl-L-aspartate. Carbamoyl phosphate + L-Aspartate <=> Orthophosphate + N-Carbamoyl-L-aspartate (R01397, EC 2.1.3.2). Catalysed by aspartate carbamoyltransferase catalytic subunit: DXT68_08435.
(3) N-Carbamoyl-L-aspartate <=> (S)-Dihydroorotate. (S)-Dihydroorotate + H2O <=> N-Carbamoyl-L-aspartate (R01993, EC 3.5.2.3). Catalysed by dihydroorotase: DXT68_08430.
(4) (S)-Dihydroorotate <=> Orotate. (S)-Dihydroorotate + Quinone <=> Orotate + Hydroquinone (R01868, EC 1.3.5.2). Catalysed by dihydroorotate dehydrogenase: DXT68_10440.
(5) Orotate + 5-Phospho-alpha-D-ribose 1-diphosphate <=> Orotidine 5'-phosphate. Orotidine 5'-phosphate + Diphosphate <=> Orotate + 5-Phospho-alpha-D-ribose 1-diphosphate (R01870, EC 2.4.2.10). Catalysed by orotate phosphoribosyltransferase: DXT68_15410.
(6) Orotidine 5'-phosphate => UMP. Orotidine 5'-phosphate <=> UMP + CO2 (R00965, EC 4.1.1.23). Catalysed by orotidine-5'-phosphate decarboxylase: pyrF (DXT68_08410).

Further reactions:
- Uracil => UMP. UMP + Diphosphate <=> Uracil + 5-Phospho-alpha-D-ribose 1-diphosphate (R00966, EC 2.4.2.9). Catalysed by uracil phosphoribosyltransferase: DXT68_03670; pyrimidine operon attenuation protein / uracil phosphoribosyltransferase: DXT68_08440.
- UMP => Uridine. UMP + H2O <=> Uridine + Orthophosphate (R00963, EC 3.1.3.5). Catalysed by 5'-nucleotidase: DXT68_04465; 5'-nucleotidase: DXT68_15385.
- dUMP => dUDP. ATP + dUMP <=> ADP + dUDP (R02098, EC 2.7.4.9). Catalysed by dTMP kinase: DXT68_12620.
- dUMP => Deoxyuridine. dUMP + H2O <=> Deoxyuridine + Orthophosphate (R02102, EC 3.1.3.5). Catalysed by 5'-nucleotidase: DXT68_04465; 5'-nucleotidase: DXT68_15385.
- Deoxyuridine => dUMP. ATP + Deoxyuridine <=> ADP + dUMP (R02099, EC 2.7.1.21). Catalysed by thymidine kinase: DXT68_12705.
- Deoxyuridine <=> Uracil. Deoxyuridine + Orthophosphate <=> Uracil + 2-Deoxy-D-ribose 1-phosphate (R02484, EC 2.4.2.4). Catalysed by thymidine phosphorylase: DXT68_11455.
- dTMP => Thymidine. dTMP + H2O <=> Thymidine + Orthophosphate (R01569, EC 3.1.3.5). Catalysed by 5'-nucleotidase: DXT68_04465; 5'-nucleotidase: DXT68_15385.
- Thymidine => dTMP. ATP + Thymidine <=> ADP + dTMP (R01567, EC 2.7.1.21). Catalysed by thymidine kinase: DXT68_12705.
- Thymidine <=> Thymine + 2-Deoxy-D-ribose 1-phosphate. Thymidine + Orthophosphate <=> Thymine + 2-Deoxy-D-ribose 1-phosphate (R01570, EC 2.4.2.4). Catalysed by thymidine phosphorylase: DXT68_11455.
- dTTP => dTMP. dTTP + H2O <=> dTMP + Diphosphate (R11323, EC 3.6.1.-). Catalysed by nucleoside triphosphate pyrophosphatase: DXT68_11370.
- UTP => UMP. UTP + H2O <=> UMP + Diphosphate (R00662, EC 3.6.1.-). Catalysed by nucleoside triphosphate pyrophosphatase: DXT68_11370.
- CTP => CMP. CTP + H2O <=> CMP + Diphosphate (R00515, EC 3.6.1.-). Catalysed by nucleoside triphosphate pyrophosphatase: DXT68_11370.
- CMP => Cytidine. CMP + H2O <=> Cytidine + Orthophosphate (R00511, EC 3.1.3.5). Catalysed by 5'-nucleotidase: DXT68_04465; 5'-nucleotidase: DXT68_15385.
- CMP <=> CDP. ATP + CMP <=> ADP + CDP (R00512, EC 2.7.4.25). Catalysed by CMP/dCMP kinase: cmk (DXT68_10835).
- dCTP => dCMP. dCTP + H2O <=> dCMP + Diphosphate (R01668, EC 3.6.1.12). Catalysed by dCTP diphosphatase: DXT68_01060.
- dCMP => Deoxycytidine. dCMP + H2O <=> Deoxycytidine + Orthophosphate (R01664, EC 3.1.3.5). Catalysed by 5'-nucleotidase: DXT68_04465; 5'-nucleotidase: DXT68_15385.
- dCMP <=> dCDP. ATP + dCMP <=> ADP + dCDP (R01665, EC 2.7.4.25). Catalysed by CMP/dCMP kinase: cmk.
- 2'-Deoxy-5-hydroxymethylcytidine-5'-diphosphate => 2'-Deoxy-5-hydroxymethylcytidine-5'-triphosphate. 2'-Deoxy-5-hydroxymethylcytidine-5'-diphosphate + ATP <=> 2'-Deoxy-5-hydroxymethylcytidine-5'-triphosphate + ADP (R00139, EC 2.7.4.6). Catalysed by nucleoside-diphosphate kinase: DXT68_10095.
- Deoxycytidine => Deoxyuridine. Deoxycytidine + H2O <=> Deoxyuridine + Ammonia (R02485, EC 3.5.4.5). Catalysed by cytidine deaminase: DXT68_11460.
- dCTP => dUTP. dCTP + H2O <=> dUTP + Ammonia (R02325, EC 3.5.4.13). Catalysed by dCTP deaminase: DXT68_15800.
- Cytidine => Uridine. Cytidine + H2O <=> Uridine + Ammonia (R01878, EC 3.5.4.5). Catalysed by cytidine deaminase: DXT68_11460.

Modules complete in this genome:
- Pyrimidine ribonucleotide biosynthesis, UMP => UDP/UTP,CDP/CTP (M00052)
- Deoxyribonucleotide biosynthesis, ADP/GDP/CDP/UDP => dATP/dGTP/dCTP/dUTP (M00053)
- Pyrimidine deoxyribonucleotide biosynthesis, UDP => dTTP (M00938)
